Cell wall organisation > lignin > monolignol biosynthesis
Ananas comosus, MapMan bin assignment (PLAZA 5.0)

Identifier: 21.6.1
Parent bin: Cell wall organisation > lignin
Child terms with annotated genes: Cell wall organisation > lignin > monolignol biosynthesis > hydroxycinnamoyl-CoA:quinate/shikimate O-hydroxycinnamoyltransferase (HCT) (2); Cell wall organisation > lignin > monolignol biosynthesis > Cyt-P450 hydroxylase electron supply (3); Cell wall organisation > lignin > monolignol biosynthesis > p-coumaroyl shikimate/quinate 3'-hydroxylase (C3'H) (1); Cell wall organisation > lignin > monolignol biosynthesis > caffeoyl shikimate esterase (CSE) (2); Cell wall organisation > lignin > monolignol biosynthesis > caffeoyl-CoA 3-O-methyltransferase (CCoA-OMT) (5); Cell wall organisation > lignin > monolignol biosynthesis > cinnamoyl-CoA reductase (CCR) (2); Cell wall organisation > lignin > monolignol biosynthesis > ferulate 5-hydroxylase (F5H) (2); Cell wall organisation > lignin > monolignol biosynthesis > caffeic acid O-methyltransferase (COMT) (1); Cell wall organisation > lignin > monolignol biosynthesis > cinnamyl-alcohol dehydrogenase (1); Cell wall organisation > lignin > monolignol biosynthesis > Cyt-P450 hydroxylase scaffold protein (MSBP) (6)

Cell wall organisation > lignin > monolignol biosynthesis > hydroxycinnamoyl-CoA:quinate/shikimate O-hydroxycinnamoyltransferase (HCT) (2):
Aco011573, LOC109703812

Cell wall organisation > lignin > monolignol biosynthesis > Cyt-P450 hydroxylase electron supply (3):
- Aco008258
- LOC109720438 (NADPH--cytochrome P450 reductase-like)
- Aco007502

Cell wall organisation > lignin > monolignol biosynthesis > p-coumaroyl shikimate/quinate 3'-hydroxylase (C3'H) (1):
- Aco007241

Cell wall organisation > lignin > monolignol biosynthesis > caffeoyl shikimate esterase (CSE) (2):
- LOC109710351 (caffeoylshikimate esterase-like)
- LOC109716270 (caffeoylshikimate esterase-like)

Cell wall organisation > lignin > monolignol biosynthesis > caffeoyl-CoA 3-O-methyltransferase (CCoA-OMT) (5):
- LOC109704927 (caffeoyl-CoA O-methyltransferase 5-like)
- Aco000838
- Aco011498
- LOC109703956 (caffeoyl-CoA O-methyltransferase 5-like)
- LOC109704936 (caffeoyl-CoA O-methyltransferase 5-like)

Cell wall organisation > lignin > monolignol biosynthesis > cinnamoyl-CoA reductase (CCR) (2):
LOC109719871, LOC109706538

Cell wall organisation > lignin > monolignol biosynthesis > ferulate 5-hydroxylase (F5H) (2):
LOC109714267 LOC109714172

Cell wall organisation > lignin > monolignol biosynthesis > caffeic acid O-methyltransferase (COMT) (1):
LOC109727193

Cell wall organisation > lignin > monolignol biosynthesis > cinnamyl-alcohol dehydrogenase (1):
- LOC109720066 (probable cinnamyl alcohol dehydrogenase)

Cell wall organisation > lignin > monolignol biosynthesis > Cyt-P450 hydroxylase scaffold protein (MSBP) (6):
LOC109718601, LOC109725984, LOC109709712, LOC109724044, LOC109714156, LOC109708229
